MapMan bin: DNA damage response > base excision repair (BER) > DNA phosphatase (ZDP)
Species: Miscanthus sinensis
Database: MapMan bin assignment (PLAZA 5.0)
Identifier: 14.5.6
Parent bin: DNA damage response > base excision repair (BER)

Genes assigned to this bin (2):
- Misin05G269200
- Misin06G255200
